EMBL GEMs Vibrio proteolyticus NBRC 13287, a genome-scale metabolic model of Vibrio proteolyticus NBRC 13287: subsystems with one or two reactions
The model file names no subsystems; reactions are grouped by the subsystem or pathway that their identifiers have in BiGG, VMH, KEGG or MetaCyc, so a group may be only a fragment of its pathway.

Benzoate degradation
- CoA + 3-Oxoadipyl-CoA → Acetyl-CoA + Succinyl-CoA in the cytosol. 3-oxoadipyl-CoA thiolase (EC 2.3.1.174), encoded by WP_021705367.1.

Urea cycle and metabolism of amino groups
- 4-Aminobutanal + H2O + NADP+ → 4-Aminobutanoate + 2 H+ + NADPH in the cytosol. 4-Aminobutyraldehyde:NAD+ oxidoreductase (EC 1.2.1.3), encoded by WP_021703312.1 or WP_021706553.1.

Carbohydrate Metabolism
- (S)-2-Acetolactate + H+ → CO2 + R Acetoin in the cytosol. Acetolactate decarboxylase (EC 4.1.1.5), encoded by WP_021703485.1.

Fatty Acid Degradation
- Crotonoyl-CoA + H+ + NADH → Butanoyl-CoA + NAD+ in the cytosol. Acyl-CoA dehydrogenase (butanoyl-CoA) (EC 1.3.99.2), encoded by WP_021704767.1.
- H+ + Trans-Hex-2-enoyl-CoA + NADH → Hexanoyl-CoA (n-C6:0CoA) + NAD+ in the cytosol. Acyl-CoA dehydrogenase (hexanoyl-CoA) (EC 1.3.1.44), encoded by WP_021704767.1 or WP_021705817.1.

Propanoate metabolism
- ATP + CoA + Propionate (n-C3:0) → AMP + Propanoyl-CoA + Diphosphate in the cytosol. Acetyl-CoA synthase (propionate) (EC 6.2.1.17), encoded by WP_021705588.1.
- CoA + NAD+ + (S)-Methylmalonate semialdehyde → CO2 + NADH + Propanoyl-CoA in the cytosol. (S)-Methylmalonate semialdehyde:NAD+ oxidoreductase (CoA-propanoylating) (EC 1.2.1.27), encoded by WP_021704732.1 or WP_021704768.1.

Alternate Carbon, Butanediol Metabolism
- CoA + NAD+ + R Acetoin → Acetaldehyde + Acetyl-CoA + H+ + NADH in the cytosol. Acetoin dehydrogenase, no gene assigned.

IMP Biosynthesis
- 5-amino-1-(5-phospho-D-ribosyl)imidazole + CO2 ⇌ 5-amino-1-(5-phospho-D-ribosyl)imidazole-4-carboxylate + H+ in the cytosol. Phosphoribosylaminoimidazole carboxylase (EC 4.1.1.21), encoded by WP_021706982.1 and WP_021706983.1.

ARG transport
- Ornithine [cytosol] + L-Arginine [extracellular space] ⇌ L-Arginine [cytosol] + Ornithine [extracellular space]. Arginine/ornithine antiporter, encoded by WP_021703565.1.

Glycine, serine and threonine metabolism
- Betaine aldehyde + H2O + NAD+ → Glycine betaine + 2 H+ + NADH in the cytosol. Betaine-aldehyde dehydrogenase (EC 1.2.1.8), encoded by WP_040902502.1.

Alternate Carbon and Nitrogen source, Amines and Polyamines Metabolism
- Betaine aldehyde + H2O + NADP+ → Glycine betaine + 2 H+ + NADPH in the cytosol. Betaine-aldehyde dehydrogenase (EC 1.2.1.8), encoded by WP_040902502.1.
- H2O + Choline sulfate → Choline + H+ + Sulfate in the cytosol. CHOLINE-SULFATASE-RXN (EC 3.1.6.6), encoded by WP_021704586.1.

Cellulose Metabolism
- Phosphate + Cellobiose ⇌ D-Glucose 1-phosphate + D-Glucose in the cytosol. Cellobiose phosphorylase (EC 2.4.1.20), encoded by WP_021705716.1.

Other Amino Acid Metabolism
- Choline + NAD+ → Betaine aldehyde + H+ + NADH in the cytosol. Choline dehydrogenase (EC 1.1.1.1), encoded by WP_021704301.1 or WP_021705035.1 or WP_021705073.1.

Nucleotides
- CMP + CTP ⇌ 2 CDP in the cytosol. Adenylate kinase, encoded by WP_021703789.1.
- CTP + DCMP ⇌ CDP + DCDP in the cytosol. Adenylate kinase, encoded by WP_021703789.1.

Pyrimidine metabolism
- DCMP + H+ + H2O ⇌ DUMP + Ammonium in the cytosol. DCMP deaminase (EC 3.5.4.12), encoded by WP_021704893.1.

Riboflavin metabolism
- GTP + 3 H2O → Formate + 2 H+ + Diphosphate + 2 5 Diamino 6 hydroxy 4 5 phosphoribosylamino pyrimidine in the cytosol. GTP cyclohydrolase II, encoded by WP_021703601.1 or WP_021705853.1 or WP_021706155.1.
- H+ + H2O + 2 5 Diamino 6 hydroxy 4 5 phosphoribosylamino pyrimidine → 5-Amino-6-(5'-phosphoribosylamino)uracil + Ammonium in the cytosol. Diaminohydroxyphosphoribosylaminopyrimidine deaminase, no gene assigned.

Tetrahydrobiopterin
- H+ + NADH + 6,7-Dihydrobiopterin → NAD+ + Tetrahydrobiopterin in the cytosol. 6,7-dihydropteridine reductase (EC 1.5.1.34), encoded by WP_021706082.1.

Pyrimidine catabolism
- 5,6-dihydrouracil + NADP+ ⇌ H+ + NADPH + Uracil in the cytosol. Dihydrouracil dehydrogenase (NADP) (EC 1.3.1.2), encoded by WP_021704030.1.

Valine, leucine and isoleucine degradation
- H2O + 2-Methylprop-2-enoyl-CoA → (S)-3-Hydroxyisobutyryl-CoA in the cytosol. 3-hydroxyacyl-CoA dehydratase (3-hydroxyisobutyryl-CoA) (mitochondria) (EC 4.2.1.17), no gene assigned.

Fatty acid activation
- ATP + CoA + Hexadecanoate (n-C16:0) → AMP + Palmitoyl-CoA (n-C16:0CoA) + Diphosphate in the cytosol. Fatty acid  CoA ligase  hexadecanoate (EC 6.2.1.3), encoded by WP_021706893.1.

Methane metabolism
- Formate + NAD+ → CO2 + NADH in the cytosol. Formate dehydrogenase (EC 1.2.1.2), encoded by WP_021703552.1 and WP_021703555.1.

Phosphate and sulfur
- Methanesulfonate + O2 + Flavin mononucleotide reduced → Formaldehyde + FMN + H+ + H2O + Sulfite in the cytosol. FmnRD dependent monooxygenase  methanesulfonate, no gene assigned.
- 4 H+ + 3 NADPH + Sulfite → 3 H2O + Hydrogen sulfide + 3 NADP+ in the cytosol. Sulfite reductase  NADPH2 (EC 1.8.1.2), encoded by WP_021707034.1.

Energy Metabolism
- 2 Fe3+ [extracellular space] + Ubiquinol [cytosol] → 2 Fe2+ [extracellular space] + 2 H+ [extracellular space] + Ubiquinone [cytosol]. Quinon:iron(III) oxidoreductase, no gene assigned.

Iron uptake and metabolism
- 2 Flavodoxin semi oxidized + NADPH → 2 Flavodoxin reduced + H+ + NADP+ in the cytosol. Flavodoxin reductase (NADPH), encoded by (WP_021703467.1 and WP_021703847.1) or (WP_021703467.1 and WP_021705751.1).

Membrane bioenergetics
- FMN + H+ + NADPH → NADP+ + Flavin mononucleotide reduced in the cytosol. FMN reductase  NADPH dependent, encoded by WP_021706565.1.

Calvin cycle/Pentose phosphate pathway
- (R)-S-Lactoylglutathione ⇌ Reduced glutathione + Methylglyoxal in the cytosol. Glyoxalase I; Ni-dependent (EC 4.4.1.5), encoded by WP_021703817.1.

Glutathione metabolism
- 2 Reduced glutathione + Hydrogen peroxide → Oxidized glutathione + 2 H2O in the cytosol. Glutathione peridoxase (EC 1.11.1.9), encoded by WP_021706546.1.

Butanoate metabolism
- CO2 + H2O ⇌ H+ + Bicarbonate in the cytosol. HCO3 equilibration reaction (EC 4.2.1.1), encoded by WP_021705741.1 (can also be spontaneous).

Terpenoid backbone biosynthesis
- Hydroxymethylglutaryl CoA → Acetoacetate + Acetyl-CoA in the cytosol. Hydroxymethylglutaryl-CoA lyase (EC 4.1.3.4), encoded by WP_021704774.1.

Central Metabolism
- Myo-Inositol + NAD+ → H+ + NADH + 2-Inosose in the cytosol. Inositol 2-dehydrogenase (EC 1.1.1.18), encoded by WP_021704577.1 or WP_021707459.1.

Polyprenyl Metabolism
- 2-C-methyl-D-erythritol 2,4-cyclodiphosphate + H+ → 1-hydroxy-2-methyl-2-(E)-butenyl 4-diphosphate + H2O in the cytosol. 2C-methyl-D-erythritol 2,4 cyclodiphosphate dehydratase, encoded by WP_021706599.1.

Inositol phosphate metabolism
- D-Glucose 6-phosphate → 1D-myo-Inositol 1-phosphate in the cytosol. Myo Inositol 1 phosphate synthase (EC 5.5.1.4), no gene assigned.

1 2 Propanediol Catabolism
- CoA + NAD+ + Propanal ⇌ H+ + NADH + Propanoyl-CoA in the cytosol. Methylmalonate-semialdehyde dehydrogenase (propanol) (EC 1.2.1.87), encoded by WP_021704732.1.

Inositol Metabolism
- CoA + Malonate semialdehyde + NAD+ → Acetyl-CoA + CO2 + NADH in the cytosol. Methylmalonate-semialdehyde dehydrogenase (malonic semialdehyde) (EC 1.2.1.27), encoded by WP_021704732.1.

Channel-type facilitator
- Nitrite [cytosol] → Nitrite [extracellular space]. Nitrite transport, extracellular, encoded by WP_021703454.1.

Other
- H+ + Ammonia ⇌ Ammonium in the cytosol. Ammomnium proton dissociation, spontaneous (no gene).

Biomass and maintenance functions
- ATP + H2O → ADP + H+ + Phosphate in the cytosol. Nucleoside-triphosphatase (ATP) (EC 3.6.4.9), encoded by WP_021705897.1 or WP_021707381.1 or WP_040902707.1.
- ATP + H2O → ADP + H+ + Phosphate in the cytosol. ATP maintenance requirement (EC 3.6.1.15, 3.6.1.3, 3.6.1.5), spontaneous (no gene).

Nitrite metabolism
- Nitrate + Reduced thioredoxin → H2O + Nitrite + Oxidized thioredoxin in the cytosol. NTRARz, encoded by WP_021705915.1.

Aromatic Acid Breakdown
- Phenylacetic acid [extracellular space] ⇌ Phenylacetic acid [periplasm]. Phenylacetic acid transport via outer membrane porin, encoded by WP_021704898.1 or WP_021705988.1 or WP_021706206.1 or WP_021706741.1 or WP_040902709.1.

TCA cycle
- ATP + Bicarbonate + Pyruvate → ADP + H+ + Oxaloacetate + Phosphate in the cytosol. Pyruvate carboxylase (EC 6.4.1.1), encoded by WP_021704062.1.

Homogentisate Pathway
- O2 + L-Phenylalanine + Tetrahydrobiopterin → H2O + L-Tyrosine + 6,7-Dihydrobiopterin in the cytosol. L-Phenylalanine,tetrahydrobiopterin:oxygen oxidoreductase (4-hydroxylating) Phenylalanine, tyrosine and tryptophan biosynthesis EC:1.14.16.1, encoded by WP_021705024.1.

Respiration
- ATP + Diphosphate → ADP + Inorganic triphosphate in the cytosol. Polyphosphate kinase, encoded by WP_021706578.1 or WP_021706583.1.
- ATP + Phosphate → ADP + Diphosphate in the cytosol. Polyphosphate kinase, encoded by WP_021706578.1 or WP_021706583.1.

Alternate Carbon source
- H2O + Raffinose → D-Fructose + Melibiose in the periplasm. Raffinose hydrolase (EC 3.2.1.26), no gene assigned.

PEP-dependent transporter
- Phosphoenolpyruvate [cytosol] + D-Sorbitol [extracellular space] → Pyruvate [cytosol] + D-Sorbitol 6-phosphate [cytosol]. D-sorbitol transport via PEP:Pyr PTS, encoded by WP_011078325.1 and WP_021703462.1 and WP_021703463.1 and WP_021703767.1 and WP_039440888.1.

Glycogen and sucrose metabolism
- D-Fructose 6-phosphate + UDPglucose → H+ + Sucrose 6-phosphate + UDP in the cytosol. Sucrose phosphate synthase (EC 2.4.1.14), encoded by WP_021703332.1.

Alanine, aspartate and glutamate metabolism
- Pyruvate + L-Serine ⇌ L-Alanine + Hydroxypyruvate in the cytosol. Serine-pyruvate aminotransferase (EC 2.6.1.51), encoded by WP_021706880.1.

Oxidoreduction of electron transfer metabolites
- H+ + NADPH + Succinyl-CoA ⇌ CoA + NADP+ + Succinic semialdehyde in the cytosol. Succinyl-coA reductase (NADPH) (EC 1.2.1.76), encoded by WP_021703696.1.

SUCC transport
- ATP [cytosol] + H2O [cytosol] + Succinate [extracellular space] → ADP [cytosol] + H+ [cytosol] + Phosphate [cytosol] + Succinate [cytosol]. Succinate transport via ABC system, encoded by WP_021704003.1.

FUM transport
- Succinate [cytosol] + Fumarate [extracellular space] ⇌ Fumarate [cytosol] + Succinate [extracellular space]. Succinate:fumarate antiporter, encoded by WP_021705308.1 or WP_021706048.1.

Cofactor and Prosthetic Group Metabolism
- Hydrogen peroxide + Reduced thioredoxin → 2 H2O + Oxidized thioredoxin in the cytosol. Hydrogen peroxide reductase (thioredoxin) (EC 1.11.1.16), encoded by (WP_021704376.1 and WP_021705164.1) or (WP_021704376.1 and WP_021707407.1) or (WP_021706044.1 and WP_021706204.1).

Thiamine metabolism
- H2O + Thiamin → 4-Amino-5-hydroxymethyl-2-methylpyrimidine + 4-Methyl-5-(2-hydroxyethyl)-thiazole + H+ in the cytosol. Thiaminase (EC 3.5.99.2), encoded by WP_021706762.1.

Tryptophan metabolism
- 2-Oxoglutarate + L-Tryptophan ⇌ L-Glutamate + Indolepyruvate in the cytosol. Tryptophan transaminase (EC 2.6.1.27), encoded by WP_021703446.1 or WP_021707068.1 or WP_021707431.1 or WP_040902291.1.

Aminosugar metabolism
- H2O + UDP-N-acetyl-D-glucosamine → N-Acetyl-D-mannosamine + H+ + UDP in the cytosol. UDP-N-acetyl-D-glucosamine 2-epimerase (Hydrolysis) (EC 5.1.3.7), encoded by WP_021704568.1.

UREA CYCLE
- 2 H+ + H2O + Urea → CO2 + 2 Ammonium in the cytosol. Urease (EC 3.5.1.5), encoded by WP_021703528.1 and WP_021703529.1 and WP_021703530.1.

Transport, ABC system
- ATP [cytosol] + H2O [cytosol] + Urea [periplasm] → ADP [cytosol] + H+ [cytosol] + Phosphate [cytosol] + Urea [cytosol]. Urea transport via ABC system (periplasm), encoded by WP_021703532.1 and WP_021703533.1 and WP_021703534.1 and WP_021703535.1 and WP_021703536.1.

Nucleotides and nucleic acids
- 2 H2O + O2 + Urate → Allantoin + CO2 + Hydrogen peroxide in the cytosol. Uricase (EC 1.7.3.3), encoded by WP_021705123.1 or WP_040902503.1.